RNA biosynthesis > RNA polymerase II-dependent transcription > transcription elongation > ELONGATOR transcription elongation complex > component ELP2
Lonicera japonica, MapMan bin assignment (PLAZA 5.0)

Identifier: 15.3.5.2.2
Parent bin: RNA biosynthesis > RNA polymerase II-dependent transcription > transcription elongation > ELONGATOR transcription elongation complex

Genes assigned to this bin (1):
- Lj3A879T38
